Glycerol degradation via glycerol kinase pathway in Massilia forsythiae

Class: Polyol metabolism. Proteins placed by automatic annotation (unreviewed entries).

Sub-pathway: sn-glycerol 3-phosphate from glycerol
Step 1 of 1: glycerol kinase (EC 2.7.1.30). Genes: glpK (HH212_03640, A0A7Z2VTZ9)
  glycerol + ATP = sn-glycerol 3-phosphate + ADP + H(+) [RHEA:21644]
